Cell wall organisation > hemicellulose > xyloglucan > biosynthesis > 1,6-alpha-xylosyltransferase (XXT)
Oryza sativa Japonica Group, MapMan bin assignment (MapMan store resource 541)

Identifier: 21.2.1.1.2
Parent bin: Cell wall organisation > hemicellulose > xyloglucan > biosynthesis

Genes assigned to this bin (5):
- LOC4329539 (probable glycosyltransferase 2)
- LOC4332564 (probable xyloglucan 6-xylosyltransferase 1)
- LOC4332599 (probable glycosyltransferase 4)
- LOC4351508 (probable glycosyltransferase 3)
- LOC9269659 (probable glycosyltransferase 5)
